Pathway: Pyrimidine metabolism - Paenibacillus thiaminolyticus
KEGG pathway pthi00240
Organism: Paenibacillus thiaminolyticus (Prokaryotes > Bacteria > Bacilli > Paenibacillus)
The steps and any description are KEGG's general ones. This genome's genes are matched to them by orthology.
Only part of this genome's gene assignments is listed here.
Class: Metabolism > Nucleotide metabolism

## Pyrimidine deoxyribonucleotide biosynthesis, UDP => dTTP (module M00938, complete in this genome)
1. UDP => dUDP. dUDP + Thioredoxin disulfide + H2O <=> Thioredoxin + UDP (R02018, EC 1.17.4.1). Catalysed by ribonucleoside-diphosphate reductase alpha chain: NDS46_02055, nrdE (NDS46_12995), NDS46_20140, NDS46_31030; ribonucleoside-diphosphate reductase beta chain: NDS46_02050, nrdF (NDS46_13000), NDS46_31035.
2. dUDP <=> dUTP. ATP + dUDP <=> ADP + dUTP (R02331, EC 2.7.4.6). Catalysed by nucleoside-diphosphate kinase: ndk (NDS46_17825).
3. dUTP => dUMP. dUTP + H2O <=> dUMP + Diphosphate (R02100, EC 3.6.1.23). Catalysed by dUTP diphosphatase: dut (NDS46_10970).
4. dUMP => dTMP. dUMP + 5,10-Methylenetetrahydrofolate <=> Dihydrofolate + dTMP (R02101, EC 2.1.1.45). Catalysed by thymidylate synthase: thyA (NDS46_16990), NDS46_27065. Alternatively: 5,10-Methylenetetrahydrofolate + dUMP + NADPH + H+ <=> Tetrahydrofolate + dTMP + NADP+ (R06613, EC 2.1.1.148). Catalysed by thymidylate synthase (FAD): thyX (NDS46_15960).
5. dTMP => dTDP. ATP + dTMP <=> ADP + dTDP (R02094, EC 2.7.4.9). Catalysed by dTMP kinase: tmk (NDS46_00080), tmk (NDS46_30060).
6. dTDP <=> dTTP. ATP + dTDP <=> ADP + dTTP (R02093, EC 2.7.4.6). Catalysed by nucleoside-diphosphate kinase: ndk.

## Pyrimidine ribonucleotide biosynthesis, UMP => UDP/UTP,CDP/CTP (module M00052, complete in this genome)
1. UMP <=> UDP. ATP + UMP <=> ADP + UDP (R00158, EC 2.7.4.22). Catalysed by uridylate kinase: pyrH (NDS46_10865).
2. UDP <=> UTP. ATP + UDP <=> ADP + UTP (R00156, EC 2.7.4.6). Catalysed by nucleoside-diphosphate kinase: ndk.
3. UTP => CTP. ATP + UTP + Ammonia <=> ADP + Orthophosphate + CTP (R00571, EC 6.3.4.2). Catalysed by CTP synthase: NDS46_00760. Alternatively: ATP + UTP + L-Glutamine + H2O <=> ADP + Orthophosphate + CTP + L-Glutamate (R00573, EC 6.3.4.2). Catalysed by CTP synthase: NDS46_00760.
4. CTP <=> CDP. ATP + CDP <=> ADP + CTP (R00570, EC 2.7.4.6). Catalysed by nucleoside-diphosphate kinase: ndk.

## Deoxyribonucleotide biosynthesis, ADP/GDP/CDP/UDP => dATP/dGTP/dCTP/dUTP (module M00053, complete in this genome)
1. ADP => dADP. dADP + Thioredoxin disulfide + H2O <=> Thioredoxin + ADP (R02017, EC 1.17.4.1). Catalysed by ribonucleoside-diphosphate reductase alpha chain: NDS46_02055, nrdE, NDS46_20140, NDS46_31030; ribonucleoside-diphosphate reductase beta chain: NDS46_02050, nrdF, NDS46_31035.
2. dADP => dATP. ATP + dADP <=> ADP + dATP (R01137, EC 2.7.4.6). Catalysed by nucleoside-diphosphate kinase: ndk.
3. New starting compound: GDP => dGDP. dGDP + Thioredoxin disulfide + H2O <=> GDP + Thioredoxin (R02019, EC 1.17.4.1). Catalysed by ribonucleoside-diphosphate reductase alpha chain: NDS46_02055, nrdE, NDS46_20140, NDS46_31030; ribonucleoside-diphosphate reductase beta chain: NDS46_02050, nrdF, NDS46_31035.
4. dGDP => dGTP. ATP + dGDP <=> ADP + dGTP (R01857, EC 2.7.4.6). Catalysed by nucleoside-diphosphate kinase: ndk.
5. New starting compound: CDP => dCDP. dCDP + Thioredoxin disulfide + H2O <=> Thioredoxin + CDP (R02024, EC 1.17.4.1). Catalysed by ribonucleoside-diphosphate reductase alpha chain: NDS46_02055, nrdE, NDS46_20140, NDS46_31030; ribonucleoside-diphosphate reductase beta chain: NDS46_02050, nrdF, NDS46_31035.
6. dCDP <=> dCTP. ATP + dCDP <=> ADP + dCTP (R02326, EC 2.7.4.6). Catalysed by nucleoside-diphosphate kinase: ndk.
7. New starting compound: UDP => dUDP. Reaction R02018 (NDS46_02055, nrdE, NDS46_20140, NDS46_31030, NDS46_02050, nrdF, NDS46_31035), as in step 1 of module M00938.
8. dUDP <=> dUTP. Reaction R02331 (ndk), as in step 2 of module M00938.

## De novo pyrimidine biosynthesis, glutamine (+ PRPP) => UMP (module M00051, partly present)
1. L-Glutamine => Carbamoyl phosphate. 2 ATP + L-Glutamine + HCO3- + H2O <=> 2 ADP + Orthophosphate + L-Glutamate + Carbamoyl phosphate (R00575, EC 6.3.5.5). Catalysed by carbamoyl-phosphate synthase large subunit: carB (NDS46_09595); carbamoyl-phosphate synthase small subunit: NDS46_09590.
2. Carbamoyl phosphate => N-Carbamoyl-L-aspartate. Carbamoyl phosphate + L-Aspartate <=> Orthophosphate + N-Carbamoyl-L-aspartate (R01397, EC 2.1.3.2). Catalysed by aspartate carbamoyltransferase catalytic subunit: NDS46_09580.
3. N-Carbamoyl-L-aspartate <=> (S)-Dihydroorotate. (S)-Dihydroorotate + H2O <=> N-Carbamoyl-L-aspartate (R01993, EC 3.5.2.3). Catalysed by dihydroorotase: NDS46_09585, NDS46_20505.
4. (S)-Dihydroorotate <=> Orotate. (S)-Dihydroorotate + Quinone <=> Orotate + Hydroquinone (R01868, EC 1.3.5.2). Catalysed by dihydroorotate dehydrogenase: NDS46_20815. Alternatively: (S)-Dihydroorotate + NAD+ <=> Orotate + H+ + NADH (R01869, EC 1.3.1.14). Catalysed by dihydroorotate dehydrogenase electron transfer subunit: NDS46_16900; dihydroorotate dehydrogenase (NAD+) catalytic subunit: NDS46_16895.
5. Orotate + 5-Phospho-alpha-D-ribose 1-diphosphate <=> Orotidine 5'-phosphate. Orotidine 5'-phosphate + Diphosphate <=> Orotate + 5-Phospho-alpha-D-ribose 1-diphosphate (R01870, EC 2.4.2.10). Catalysed by orotate phosphoribosyltransferase: pyrE (NDS46_09605).
6. Orotidine 5'-phosphate => UMP. Orotidine 5'-phosphate <=> UMP + CO2 (R00965, EC 4.1.1.23). Catalysed by orotidine-5'-phosphate decarboxylase: pyrF (NDS46_09600).

## Further reactions
* Uracil => UMP. UMP + Diphosphate <=> Uracil + 5-Phospho-alpha-D-ribose 1-diphosphate (R00966, EC 2.4.2.9). Catalysed by uracil phosphoribosyltransferase: upp (NDS46_27680); pyrimidine operon attenuation protein / uracil phosphoribosyltransferase: pyrR (NDS46_09575).
* UMP => Uridine. UMP + H2O <=> Uridine + Orthophosphate (R00963, EC 3.1.3.5). Catalysed by 5'-nucleotidase: NDS46_16470; 5'-nucleotidase / UDP-sugar diphosphatase: NDS46_23675.
* Uridine => Uracil. Uridine + H2O <=> Uracil + D-Ribose (R01080, EC 3.2.2.8). Catalysed by ribosylpyrimidine nucleosidase: NDS46_20410; non-specific riboncleoside hydrolase: rihC (NDS46_28925).
* Uridine <=> Uracil. Uridine + Orthophosphate <=> Uracil + alpha-D-Ribose 1-phosphate (R01876, EC 2.4.2.2). Catalysed by pyrimidine-nucleoside phosphorylase: NDS46_04540, NDS46_18160.
* dUMP => dUDP. ATP + dUMP <=> ADP + dUDP (R02098, EC 2.7.4.9). Catalysed by dTMP kinase: tmk.
* dUMP => Deoxyuridine. dUMP + H2O <=> Deoxyuridine + Orthophosphate (R02102, EC 3.1.3.5, 3.1.3.89). Catalysed by 5'-nucleotidase: NDS46_16470; 5'-deoxynucleotidase: yfbR (NDS46_21335); 5'-nucleotidase / UDP-sugar diphosphatase: NDS46_23675.
* Deoxyuridine => dUMP. ATP + Deoxyuridine <=> ADP + dUMP (R02099, EC 2.7.1.21). Catalysed by thymidine kinase: NDS46_25560.
* Deoxyuridine <=> Uracil. Deoxyuridine + Orthophosphate <=> Uracil + 2-Deoxy-D-ribose 1-phosphate (R02484, EC 2.4.2.2). Catalysed by pyrimidine-nucleoside phosphorylase: NDS46_04540, NDS46_18160.
* dTMP => Thymidine. dTMP + H2O <=> Thymidine + Orthophosphate (R01569, EC 3.1.3.5, 3.1.3.89). Catalysed by 5'-nucleotidase: NDS46_16470; 5'-deoxynucleotidase: yfbR; 5'-nucleotidase / UDP-sugar diphosphatase: NDS46_23675.
* Thymidine => dTMP. ATP + Thymidine <=> ADP + dTMP (R01567, EC 2.7.1.21). Catalysed by thymidine kinase: NDS46_25560.
* Thymidine <=> Thymine + 2-Deoxy-D-ribose 1-phosphate. Thymidine + Orthophosphate <=> Thymine + 2-Deoxy-D-ribose 1-phosphate (R01570, EC 2.4.2.2). Catalysed by pyrimidine-nucleoside phosphorylase: NDS46_04540, NDS46_18160.
* UTP => dUTP. UTP + Formate <=> dUTP + CO2 + H2O (R11635, EC 1.1.98.6). Catalysed by ribonucleoside-triphosphate reductase (formate): NDS46_08115.
* Cytosine <=> Cytidine. Cytidine + Orthophosphate <=> Cytosine + alpha-D-Ribose 1-phosphate (R02296, EC 2.4.2.2). Catalysed by pyrimidine-nucleoside phosphorylase: NDS46_04540, NDS46_18160.
* CMP => Cytidine. CMP + H2O <=> Cytidine + Orthophosphate (R00511, EC 3.1.3.5). Catalysed by 5'-nucleotidase: NDS46_16470; 5'-nucleotidase / UDP-sugar diphosphatase: NDS46_23675.
* CMP <=> CDP. ATP + CMP <=> ADP + CDP (R00512, EC 2.7.4.25). Catalysed by CMP/dCMP kinase: cmk (NDS46_17945).
* dCMP => dUMP. dCMP + H2O <=> dUMP + Ammonia (R01663, EC 3.5.4.12). Catalysed by dCMP deaminase: NDS46_08935.
* dCMP => Deoxycytidine. dCMP + H2O <=> Deoxycytidine + Orthophosphate (R01664, EC 3.1.3.5, 3.1.3.89). Catalysed by 5'-nucleotidase: NDS46_16470; 5'-deoxynucleotidase: yfbR; 5'-nucleotidase / UDP-sugar diphosphatase: NDS46_23675.
* dCMP <=> dCDP. ATP + dCMP <=> ADP + dCDP (R01665, EC 2.7.4.25). Catalysed by CMP/dCMP kinase: cmk.
* 2'-Deoxy-5-hydroxymethylcytidine-5'-diphosphate => 2'-Deoxy-5-hydroxymethylcytidine-5'-triphosphate. 2'-Deoxy-5-hydroxymethylcytidine-5'-diphosphate + ATP <=> 2'-Deoxy-5-hydroxymethylcytidine-5'-triphosphate + ADP (R00139, EC 2.7.4.6). Catalysed by nucleoside-diphosphate kinase: ndk.
* Deoxycytidine => Deoxyuridine. Deoxycytidine + H2O <=> Deoxyuridine + Ammonia (R02485, EC 3.5.4.5). Catalysed by cytidine deaminase: NDS46_04525.
* dCTP => dUTP. dCTP + H2O <=> dUTP + Ammonia (R02325, EC 3.5.4.13). Catalysed by dCTP deaminase: dcd (NDS46_30570).
* Cytidine => Uridine. Cytidine + H2O <=> Uridine + Ammonia (R01878, EC 3.5.4.5). Catalysed by cytidine deaminase: NDS46_04525.
* Cytidine => Cytosine. Cytidine + H2O <=> Cytosine + D-Ribose (R02137, EC 3.2.2.8). Catalysed by ribosylpyrimidine nucleosidase: NDS46_20410; non-specific riboncleoside hydrolase: rihC.
* CTP => dCTP. CTP + Formate <=> dCTP + CO2 + H2O (R11636, EC 1.1.98.6). Catalysed by ribonucleoside-triphosphate reductase (formate): NDS46_08115.
* 2',3'-Cyclic UMP => 3'-UMP. 2',3'-Cyclic UMP + H2O <=> 3'-UMP (R03538, EC 3.1.4.16). Catalysed by 2',3'-cyclic-nucleotide 2'-phosphodiesterase / 3'-nucleotidase: NDS46_02515, NDS46_24480; 2',3'-cyclic-nucleotide 2'-phosphodiesterase: NDS46_11095.
* 3'-UMP => Uridine. 3'-UMP + H2O <=> Uridine + Orthophosphate (R01877, EC 3.1.3.6). Catalysed by 2',3'-cyclic-nucleotide 2'-phosphodiesterase / 3'-nucleotidase: NDS46_02515, NDS46_24480.
* 2',3'-Cyclic CMP => 3'-CMP. 2',3'-Cyclic CMP + H2O <=> 3'-CMP (R03929, EC 3.1.4.16). Catalysed by 2',3'-cyclic-nucleotide 2'-phosphodiesterase / 3'-nucleotidase: NDS46_02515, NDS46_24480; 2',3'-cyclic-nucleotide 2'-phosphodiesterase: NDS46_11095.
* 3'-CMP => Cytidine. 3'-CMP + H2O <=> Cytidine + Orthophosphate (R02370, EC 3.1.3.6). Catalysed by 2',3'-cyclic-nucleotide 2'-phosphodiesterase / 3'-nucleotidase: NDS46_02515, NDS46_24480.

## Modules complete in this genome
* Pyrimidine ribonucleotide biosynthesis, UMP => UDP/UTP,CDP/CTP (M00052)
* Deoxyribonucleotide biosynthesis, ADP/GDP/CDP/UDP => dATP/dGTP/dCTP/dUTP (M00053)
* Pyrimidine deoxyribonucleotide biosynthesis, UDP => dTTP (M00938)
